Organism: Sphingomonas gellani. Proteins placed by automatic annotation (unreviewed entries).

Sub-pathway: isopentenyl diphosphate from 1-deoxy-D-xylulose 5-phosphate
Step 1 of 6: 1-deoxy-D-xylulose-5-phosphate reductoisomerase (EC 1.1.1.267). Genes: dxr (SAMN05192583_0777, A0A1H7ZNQ0)
  2-C-methyl-D-erythritol 4-phosphate + NADP(+) = 1-deoxy-D-xylulose 5-phosphate + NADPH + H(+) [RHEA:13717]
Step 3 of 6: 4-(cytidine 5'-diphospho)-2-C-methyl-D-erythritol kinase (EC 2.7.1.148). Genes: ispE (SAMN05192583_0759, A0A1H7ZPK8)
  4-CDP-2-C-methyl-D-erythritol + ATP = 4-CDP-2-C-methyl-D-erythritol 2-phosphate + ADP + H(+) [RHEA:18437]
Step 4 of 6: 2-C-methyl-D-erythritol 2,4-cyclodiphosphate synthase (EC 4.6.1.12); 2-C-methyl-D-erythritol 4-phosphate cytidylyltransferase (EC 2.7.7.60). Genes: ispDF (SAMN05192583_0800, A0A1H7ZQN9)
  4-CDP-2-C-methyl-D-erythritol 2-phosphate = 2-C-methyl-D-erythritol 2,4-cyclic diphosphate + CMP [RHEA:23864]
  2-C-methyl-D-erythritol 4-phosphate + CTP + H(+) = 4-CDP-2-C-methyl-D-erythritol + diphosphate [RHEA:13429]
Step 5 of 6: (E)-4-hydroxy-3-methylbut-2-enyl-diphosphate synthase (flavodoxin) (EC 1.17.7.3). Genes: ispG (SAMN05192583_3377, A0A1H8ITL3)
  (2E)-4-hydroxy-3-methylbut-2-enyl diphosphate + oxidized [flavodoxin] + H2O + 2 H(+) = 2-C-methyl-D-erythritol 2,4-cyclic diphosphate + reduced [flavodoxin] [RHEA:43604]
Step 6 of 6: 4-hydroxy-3-methylbut-2-enyl diphosphate reductase (EC 1.17.7.4). Genes: ispH (SAMN05192583_0418, A0A1H7YUY9)
  dimethylallyl diphosphate + 2 oxidized [2Fe-2S]-[ferredoxin] + H2O = (2E)-4-hydroxy-3-methylbut-2-enyl diphosphate + 2 reduced [2Fe-2S]-[ferredoxin] + 2 H(+) [RHEA:24825]
  isopentenyl diphosphate + 2 oxidized [2Fe-2S]-[ferredoxin] + H2O = (2E)-4-hydroxy-3-methylbut-2-enyl diphosphate + 2 reduced [2Fe-2S]-[ferredoxin] + 2 H(+) [RHEA:24488]

Pathway: isopentenyl diphosphate biosynthesis via DXP pathway (isoprenoid biosynthesis) in Sphingomonas gellani.
